Organism: Marchantia polymorpha subsp. ruderalis. Proteins placed by automatic annotation (unreviewed entries).

Sub-pathway: S-adenosylmethioninamine from S-adenosyl-L-methionine
Step 1 of 1: adenosylmethionine decarboxylase (EC 4.1.1.50). Genes: AXG93_436s1300 (A0A176VBL3), AXG93_4201s1230 (A0A176WD71)
  S-adenosyl-L-methionine + H(+) = S-adenosyl 3-(methylsulfanyl)propylamine + CO2 [RHEA:15981]

Pathway: S-adenosylmethioninamine biosynthesis (amine and polyamine biosynthesis) in Marchantia polymorpha subsp. ruderalis.
